Protein biosynthesis > ribosome biogenesis > large ribosomal subunit (LSU) > LSU processome > 60S ribosomal subunit cytoplasmic maturation > maturation factor (OLI2)
Anthoceros agrestis, MapMan bin assignment (PLAZA 5.0)

Identifier: 17.1.2.2.3.6
Parent bin: Protein biosynthesis > ribosome biogenesis > large ribosomal subunit (LSU) > LSU processome > 60S ribosomal subunit cytoplasmic maturation

Genes assigned to this bin (1):
- AagrBONN_evm.TU.Sc2ySwM_117.3404
